Glycine, serine, alanine, and threonine metabolism in Acidithiobacillus caldus ATCC 51756
Subsystem of EMBL GEMs Acidithiobacillus caldus ATCC 51756, a genome-scale metabolic model of Acidithiobacillus caldus ATCC 51756. It holds 3 reactions and 2 genes.
The model file names no subsystems; reactions are grouped by the subsystem or pathway that their identifiers have in BiGG, VMH, KEGG or MetaCyc, so a group may be only a fragment of its pathway.

1. HSDx, EC 1.1.1.3
   L-Homoserine + Nicotinamide adenine dinucleotide ⇌ L-Aspartate 4-semialdehyde + H+ + Nicotinamide adenine dinucleotide - reduced  (cytosol)
   Genes: WP_004870362.1

2. L-allo-Threonine Aldolase, EC 4.1.2.5
   L-Allo-threonine → Acetaldehyde + Glycine  (cytosol)
   Genes: WP_004870716.1

3. Threonine aldolase, EC 4.1.2.5
   L-Threonine → Acetaldehyde + Glycine  (cytosol)
   Genes: WP_004870716.1